Organism: Vigna angularis
Source: PlantRegMap
Method: promoter scan with the factor's binding motif, no further support

Genes with the motif in their promoter (797):
Vang0256s00060, Vang0556s00060, Vang0337s00140, Vang0449s00070, Vang04g16450, Vang07g04350, Vang0687s00030, Vang0057ss01220, Vang09g05480, Vang0568s00080, Vang10g01720, Vang04g12260, Vang01g05130, Vang07g01190, Vang0255s00210, Vang01g14830, Vang0779s00020, Vang0082s00340, Vang03g14390, Vang04g08770, Vang0238s00170, Vang0347s00030, Vang0109s00560, Vang01g07580, Vang09g06480,
Vang0263s00070, Vang11g09930, Vang11g13860, Vang0069ss01750, Vang0033ss01480, Vang08g07010, Vang0453s00170, Vang0556s00010, Vang0002ss00280, Vang0121s00110, Vang05g05720, Vang06g13900, Vang05g04510, Vang0706s00060, Vang11g02260, Vang06g16550, Vang06g20720, Vang0159s00070, Vang09g06420, Vang0016ss00070, Vang0145s00220, Vang06g17640, Vang0005s01520, Vang02g00210, Vang03g09670,
Vang11g04330, Vang0045ss00730, Vang07g07590, Vang0021ss00530, Vang0051s00510, Vang04g06440, Vang09g04580, Vang04g03780, Vang0262s00060, Vang0164s00260, Vang11g07500, Vang02g01890, Vang09g07180, Vang0069ss00460, Vang11g03490, Vang0057ss00300, Vang0017s01020, Vang07g00680, Vang11g15500, Vang0039ss01320, Vang0618s00050, Vang11g18710, Vang0038s00390, Vang0172s00280, Vang01g15600,
Vang06g07110, Vang06g05680, Vang0002ss02320, Vang11g10100, Vang0027ss00290, Vang01g13370, Vang01g00900, Vang0313s00020, Vang11g03240, Vang01g17550, Vang04g09970, Vang03g13690, Vang1901s00010, Vang11g03740, Vang03g01080, Vang06g06580, Vang0682s00020, Vang04g17670, Vang01g18220, Vang04g14470, Vang05g03710, Vang10g00090, Vang04g04490, Vang0022ss01280, Vang1131s00010,
Vang04g12850, Vang04g15310, Vang02g13290, Vang0238s00200, Vang0522s00010, Vang09g06960, Vang04g06240, Vang02g12710, Vang0112s00290, Vang01g09120, Vang0145s00230, Vang03g01650, Vang0206s00200, Vang09g02130, Vang03g04890, Vang06g23960, Vang11g01260, Vang0155s00220, Vang02g08810, Vang0176s00320, Vang02g02860, Vang07g01260, Vang01g07350, Vang03g11900, Vang09g07940,
Vang04g08850, Vang11g02310, Vang10g06360, Vang06g15560, Vang05g07480, Vang04g17330, Vang0002ss01310, Vang03g15320, Vang0221s00350, Vang0126s00060, Vang05g08980, Vang11g14150, Vang08g01400, Vang04g06500, Vang04g10360, Vang03g08420, Vang03g00350, Vang0033ss00650, Vang03g13340, Vang06g16860, Vang06g06650, Vang01g08050, Vang0394s00220, Vang0005s01350, Vang04g12620,
Vang0378s00160, Vang11g16960, Vang0568s00040, Vang0032ss00410, Vang07g02340, Vang09g00170, Vang02g05190, Vang04g02770, Vang0064ss00390, Vang06g19810, Vang0038s00640, Vang09g06430, Vang0022ss04120, Vang06g15510, Vang07g08410, Vang0032ss00400, Vang03g05600, Vang01g12900, Vang03g06200, Vang05g09430, Vang05g07160, Vang02g01220, Vang05g10700, Vang0429s00040, Vang11g15510,
Vang0057ss01600, Vang0453s00090, Vang0082s00290, Vang03g13430, Vang09g01870, Vang0045ss00180, Vang01g14050, Vang02g09370, Vang0022ss03600, Vang04g12800, Vang10g06460, Vang0010ss02660, Vang06g23990, Vang0295s00050, Vang1031s00030, Vang06g14080, Vang01g03090, Vang11g02370, Vang0387s00060, Vang0026ss00560, Vang03g11800, Vang0337s00210, Vang1891s00010, Vang06g09490, Vang0071ss01050,
Vang0488s00010, Vang0172s00680, Vang0134s00220, Vang0859s00010, Vang11g11520, Vang11g04680, Vang11g08150, Vang08g02220, Vang0032ss00900, Vang06g06460, Vang0045ss00800, Vang0200s00330, Vang0017s00870, Vang0810s00010, Vang0352s00020, Vang04g17660, Vang08g00280, Vang11g05010, Vang02g14790, Vang06g24730, Vang0039ss00150, Vang02g09940, Vang0776s00060, Vang1188s00010, Vang04g08440,
Vang04g10810, Vang01g08660, Vang02g15790, Vang0064ss00200, Vang05g08220, Vang02g06370, Vang06g22040, Vang11g12370, Vang09g01030, Vang0145s00420, Vang06g24790, Vang04g05370, Vang01g11920, Vang1102s00020, Vang01g12530, Vang01g16610, Vang0291s00050, Vang11g16110, Vang06g20250, Vang0090s00120, Vang0492s00040, Vang06g04530, Vang05g06090, Vang0082s00500, Vang1900s00010,
Vang09g08740, Vang0004ss00230, Vang04g11710, Vang11g18080, Vang0058ss00370, Vang0628s00010, Vang0374s00100, Vang06g13700, Vang11g11110, Vang11g00030, Vang04g16720, Vang06g21710, Vang06g10000, Vang0997s00020, Vang1494s00010, Vang0531s00100, Vang0796s00030, Vang10g00180, Vang04g08690, Vang0064ss00180, Vang0248s00200, Vang0027ss00330, Vang0134s00640, Vang02g08530, Vang06g19270,
Vang06g01370, Vang06g19600, Vang0694s00040, Vang05g04190, Vang02g02610, Vang04g15910, Vang0030ss00090, Vang06g18610, Vang0190s00210, Vang03g02020, Vang0041ss00780, Vang1897s00010, Vang02g04410, Vang0203s00300, Vang0871s00040, Vang0229s00240, Vang0053ss00330, Vang03g10510, Vang0179s00080, Vang04g02530, Vang03g03620, Vang0273s00020, Vang06g13780, Vang03g15060, Vang0022ss01050,
Vang03g07880, Vang04g01340, Vang04g08560, Vang0471s00060, Vang0076s00130, Vang09g08720, Vang0221s00230, Vang0623s00060, Vang0395s00050, Vang03g09300, Vang08g05410, Vang0021ss00410, Vang0032ss01250, Vang01g02930, Vang01g06260, Vang0070s00750, Vang05g02210, Vang07g00200, Vang07g08040, Vang0010ss00850, Vang1155s00010, Vang07g02920, Vang0069ss01540, Vang03g08740, Vang11g05020,
Vang02g14020, Vang03g18090, Vang03g01740, Vang0082s00270, Vang0058ss00010, Vang02g03160, Vang01g04360, Vang11g11390, Vang0581s00020, Vang11g16360, Vang03g11750, Vang11g02680, Vang0063ss01030, Vang02g13160, Vang0352s00060, Vang0159s00120, Vang0259s00150, Vang0393s00080, Vang10g02650, Vang0191s00050, Vang06g00790, Vang0032ss01580, Vang11g08060, Vang01g01890, Vang0004ss00910,
Vang0002ss00350, Vang02g08590, Vang0159s00200, Vang0216s00270, Vang04g17540, Vang0774s00060, Vang0162s00200, Vang0041ss00390, Vang0109s00400, Vang0010ss02020, Vang0250s00020, Vang0029ss00670, Vang05g09740, Vang0673s00060, Vang0300s00150, Vang0250s00170, Vang0016ss00310, Vang06g04090, Vang02g01880, Vang0248s00240, Vang02g01610, Vang06g05800, Vang10g04930, Vang06g14960, Vang0172s00140,
Vang02g13280, Vang0966s00040, Vang11g02570, Vang06g22350, Vang02g09890, Vang01g02590, Vang06g03930, Vang11g11530, Vang0312s00070, Vang02g08340, Vang0278s00080, Vang11g00120, Vang0752s00020, Vang0319s00010, Vang02g00880, Vang0022ss02520, Vang07g02270, Vang02g08320, Vang06g06550, Vang02g14730, Vang03g08760, Vang11g16900, Vang03g09880, Vang11g18870, Vang0982s00050,
Vang02g02760, Vang06g01990, Vang0022ss03700, Vang0021ss01820, Vang06g18820, Vang01g13940, Vang07g05970, Vang04g14670, Vang11g10290, Vang01g06850, Vang11g14220, Vang02g08660, Vang11g13890, Vang03g08520, Vang0021ss01680, Vang0490s00120, Vang04g01060, Vang02g05060, Vang0229s00360, Vang06g09050, Vang0090s00350, Vang04g05210, Vang0069ss01390, Vang11g06560, Vang0857s00040,
Vang0052ss00290, Vang03g04810, Vang03g13400, Vang0121s00070, Vang01g09990, Vang0022ss02810, Vang0758s00030, Vang05g01270, Vang0229s00180, Vang10g00910, Vang03g14070, Vang06g05570, Vang0470s00020, Vang06g06470, Vang01g07690, Vang0159s00570, Vang0930s00010, Vang02g08740, Vang04g04260, Vang03g11260, Vang0537s00100, Vang0022ss02090, Vang05g00950, Vang02g07740, Vang10g01340,
Vang0112s00050, Vang0673s00070, Vang04g00400, Vang11g16490, Vang05g09160, Vang0033ss00700, Vang01g10120, Vang04g13820, Vang03g05770, Vang05g02910, Vang01g16440, Vang0374s00130, Vang01g06140, Vang0204s00020, Vang06g24290, Vang11g04130, Vang0021ss02070, Vang0505s00060, Vang06g10710, Vang09g02320, Vang06g21930, Vang0361s00120, Vang0994s00030, Vang11g09330, Vang0176s00390,
Vang06g03360, Vang06g17120, Vang11g14170, Vang01g05350, Vang0041s00010, Vang07g05160, Vang07g05290, Vang01g01230, Vang07g05340, Vang06g03120, Vang11g17900, Vang03g16600, Vang04g01440, Vang05g09450, Vang0203s00190, Vang0156s00030, Vang01g08060, Vang0850s00010, Vang04g05940, Vang09g02430, Vang0346s00030, Vang04g14200, Vang05g06650, Vang08g00030, Vang04g03270,
Vang0536s00030, Vang10g05060, Vang04g08040, Vang01g18780, Vang02g01350, Vang01g04510, Vang06g00400, Vang01g18180, Vang02g07150, Vang0174s00080, Vang0032ss00020, Vang02g12980, Vang01g08800, Vang02g02240, Vang03g15680, Vang01g08730, Vang11g02210, Vang01g00190, Vang0143s00310, Vang0069ss01400, Vang06g22540, Vang04g02840, Vang11g00530, Vang0459s00140, Vang0065s00460,
Vang0071ss00820, Vang05g04350, Vang03g04500, Vang0021ss02860, Vang01g12340, Vang03g13650, Vang0337s00240, Vang0112s00090, Vang01g00030, Vang03g10990, Vang0497s00010, Vang04g11150, Vang05g07830, Vang11g00720, Vang06g13290, Vang01g07110, Vang0408s00160, Vang03g17540, Vang0062ss00670, Vang03g15090, Vang02g01700, Vang0216s00390, Vang0857s00060, Vang11g00770, Vang04g06620,
Vang01g14130, Vang0248s00080, Vang0705s00080, Vang06g12420, Vang05g09410, Vang11g07750, Vang08g05690, Vang04g07860, Vang03g06510, Vang05g03200, Vang03g10950, Vang0021ss01360, Vang03g15810, Vang0010ss01750, Vang06g01220, Vang0790s00030, Vang03g07320, Vang11g08710, Vang03g04550, Vang0387s00130, Vang06g05740, Vang0607s00060, Vang08g00900, Vang11g12500, Vang0069ss00720,
Vang1168s00010, Vang08g05060, Vang0694s00050, Vang0751s00040, Vang0022ss04130, Vang06g06080, Vang0394s00090, Vang06g25730, Vang0238s00030, Vang0002ss02050, Vang04g11420, Vang02g09410, Vang0937s00020, Vang04g17290, Vang0032ss00750, Vang0506s00080, Vang08g01510, Vang04g08240, Vang0058ss00780, Vang0607s00030, Vang0236s00350, Vang02g12860, Vang01g15530, Vang0057ss00630, Vang06g13050,
Vang05g01130, Vang0063ss00650, Vang04g02080, Vang06g23480, Vang04g07090, Vang01g11900, Vang03g01150, Vang02g10980, Vang01g09710, Vang02g03620, Vang07g04160, Vang0010ss01630, Vang06g10630, Vang11g14830, Vang0057ss00180, Vang05g00660, Vang01g05550, Vang05g06440, Vang01g10980, Vang0190s00080, Vang02g08710, Vang07g07160, Vang0029ss00180, Vang0029ss00420, Vang01g14340,
Vang03g04630, Vang02g00180, Vang03g10330, Vang0051s00220, Vang04g05260, Vang0378s00140, Vang0066ss00230, Vang08g04740, Vang09g07930, Vang0497s00090, Vang06g20110, Vang0522s00060, Vang0063ss00730, Vang03g12250, Vang0082s00610, Vang0033ss00140, Vang03g13770, Vang0013ss00020, Vang06g20980, Vang0033ss01590, Vang0380s00010, Vang04g08680, Vang0236s00390, Vang08g03980, Vang0010ss02990,
Vang0318s00020, Vang0162s00090, Vang0216s00410, Vang0090s00010, Vang06g19020, Vang0039ss00300, Vang0607s00010, Vang0669s00080, Vang0010ss03250, Vang0026ss00180, Vang11g14920, Vang0064ss00490, Vang04g04570, Vang05g04220, Vang07g01280, Vang0286s00050, Vang0033ss00520, Vang07g03840, Vang06g19540, Vang0556s00120, Vang10g04040, Vang02g03960, Vang11g10930, Vang0189s00080, Vang06g03870,
Vang01g06890, Vang06g13120, Vang01g15660, Vang0021ss01750, Vang01g05440, Vang01g01750, Vang08g05620, Vang08g05420, Vang0262s00080, Vang06g19220, Vang01g08210, Vang0248s00020, Vang0228s00020, Vang0196s00190, Vang0560s00010, Vang0069ss00020, Vang11g01510, Vang09g03680, Vang0609s00030, Vang06g13200, Vang0206s00230, Vang0002ss01890, Vang01g05770, Vang04g14320, Vang0032ss00650,
Vang11g02530, Vang07g02000, Vang0993s00010, Vang0352s00160, Vang06g13370, Vang01g03950, Vang06g24980, Vang0064ss00270, Vang02g02520, Vang02g05940, Vang09g06000, Vang06g06590, Vang11g11440, Vang0268s00360, Vang06g00540, Vang03g18100, Vang06g08330, Vang04g10350, Vang0575s00010, Vang0255s00200, Vang01g17670, Vang0010ss02820, Vang11g17540, Vang0300s00140, Vang04g16690,
Vang0017s00250, Vang0790s00020, Vang0087s00020, Vang10g00430, Vang05g07790, Vang07g08050, Vang0293s00120, Vang0005s01610, Vang04g02890, Vang03g13480, Vang09g00880, Vang0017s00520, Vang07g02800, Vang10g06190, Vang11g06010, Vang02g04570, Vang02g15330, Vang06g22830, Vang03g14300, Vang06g16280, Vang09g08830, Vang0022ss03390, Vang0005s00780, Vang0084s00410, Vang1048s00010,
Vang0110s00380, Vang11g13720, Vang02g04850, Vang04g06100, Vang11g11770, Vang0002ss00150, Vang0603s00050, Vang04g05080, Vang0394s00070, Vang06g18650, Vang07g07220, Vang04g11130, Vang11g09380, Vang04g02650, Vang0589s00090, Vang0228s00190, Vang11g10190, Vang0065ss00270, Vang07g02420, Vang0063ss01040, Vang01g03860, Vang11g14160, Vang0022ss04560, Vang0260s00030, Vang0357s00120,
Vang11g03030, Vang05g03470, Vang01g13140, Vang08g02570, Vang01g04890, Vang0039ss01800, Vang0039ss00760, Vang0439s00060, Vang0306s00010, Vang0333s00110, Vang04g17550, Vang11g18760, Vang0010ss01110, Vang02g12960, Vang06g10210, Vang01g06920, Vang0021ss00520, Vang08g06600, Vang0070s00180, Vang03g01850, Vang01g13010, Vang0182s00480

Regulon: Vang03g10630 targets
